Glutathione metabolism - Thermoclostridium stercorarium subsp. stercorarium DSM 8532
KEGG pathway css00480
Organism: Thermoclostridium stercorarium subsp. stercorarium DSM 8532 (Prokaryotes > Bacteria > Clostridia > Thermoclostridium)
The steps and any description are KEGG's general ones. This genome's genes are matched to them by orthology.
Class: Metabolism > Metabolism of other amino acids

Reactions
- NADP+ => NADPH. Isocitrate + NADP+ <=> 2-Oxoglutarate + CO2 + NADPH + H+ (R00267, EC 1.1.1.42). Catalysed by isocitrate dehydrogenase: icd (Cst_c07690).
- NADP+ => NADPH. 6-Phospho-D-gluconate + NADP+ <=> D-Ribulose 5-phosphate + CO2 + NADPH + H+ (R01528, EC 1.1.1.44). Catalysed by 6-phosphogluconate dehydrogenase: gnd (Cst_c25260).
- NADP+ => NADPH. beta-D-Glucose 6-phosphate + NADP+ <=> D-Glucono-1,5-lactone 6-phosphate + NADPH + H+ (R02736, EC 1.1.1.363, 1.1.1.49). Catalysed by glucose-6-phosphate 1-dehydrogenase: zwf (Cst_c12340).
- Putrescine => Spermidine. S-Adenosylmethioninamine + Putrescine <=> 5'-Methylthioadenosine + Spermidine (R01920, EC 2.5.1.16). Catalysed by spermidine synthase: speE1 (Cst_c17990), speE2 (Cst_c23250).
- Cadaverine => Aminopropylcadaverine. S-Adenosylmethioninamine + Cadaverine <=> 5'-Methylthioadenosine + Aminopropylcadaverine (R08359, EC 2.5.1.16). Catalysed by spermidine synthase: speE1, speE2.

Compounds on the reference map, across all species
NADPH; NADP+; Acetyl-CoA; L-Glutamate; Glycine; Glutathione; Ascorbate; L-Ornithine; L-Cysteine; Glutathione disulfide; Putrescine; L-Amino acid; Spermidine; gamma-L-Glutamyl-L-cysteine; Spermine; RX; Cys-Gly; Cadaverine; 5-Oxoproline; Trypanothione; R-S-Glutathione; Trypanothione disulfide; Bis-gamma-glutamylcystine; (5-L-Glutamyl)-L-amino acid; Dehydroascorbate; S-Substituted L-cysteine; S-Substituted N-acetyl-L-cysteine; R-S-Cysteinylglycine; Glutathionylspermidine; Glutathionylspermine; Bis(glutathionyl)spermine; Bis(glutathionyl)spermine disulfide; Aminopropylcadaverine; Glutathionylaminopropylcadaverine; Homotrypanothione; Homotrypanothione disulfide; Tryparedoxin; Tryparedoxin disulfide

Related pathways
- Arginine biosynthesis; Alanine, aspartate and glutamate metabolism; Cysteine and methionine metabolism; Taurine and hypotaurine metabolism; Cyanoamino acid metabolism
